Purine biosynthesis in Kineosporiaceae bacterium SCSIO 59966

Genome GCA_020881835.1 (Actinomycetota); 17 of 20 orthologous groups present.

- PurF, Glutamine phosphoribosylpyrophosphate amidotransferase (COG0034; EC 2.4.2.14): HJG43_13260 (UER55972.1, 488 aa)
- PurD, Phosphoribosylamine-glycine ligase (COG0151; EC 6.3.4.13): HJG43_13335 (UER55357.1, 417 aa)
- PurN, Folate-dependent phosphoribosylglycinamide formyltransferase (COG0299; EC 2.1.2.2): HJG43_02880 (UER53674.1, 219 aa)
- PurU, Formyltetrahydrofolate hydrolase (COG0788; EC 3.5.1.10): HJG43_02915 (UER53680.1, 281 aa)
- PurL1, Phosphoribosylformylglycinamidine (FGAM) synthase, synthetase domain (COG0046; EC 6.3.5.3): HJG43_13290 (UER55348.1, 759 aa)
- PurL2, Phosphoribosylformylglycinamidine (FGAM) synthase, glutamine amidotransferase domain (COG0047; EC 6.3.5.3): HJG43_13295 (UER55349.1, 227 aa)
- PurS, Phosphoribosylformylglycinamidine (FGAM) synthase, PurS subunit (COG1828; EC 6.3.5.3): HJG43_13300 (UER55350.1, 87 aa)
- PurM, Phosphoribosylaminoimidazole (AIR) synthetase (COG0150; EC 6.3.3.1): HJG43_13255 (UER55343.1, 399 aa)
- PurK, Phosphoribosylaminoimidazole carboxylase (NCAIR synthetase) (COG0026; EC 6.3.4.18): HJG43_03230 (UER53734.1, 427 aa)
- PurE, Phosphoribosylcarboxyaminoimidazole (NCAIR) mutase (COG0041; EC 5.4.99.18): HJG43_03235 (UER53735.1, 181 aa)
- PurC, Phosphoribosylaminoimidazole-succinocarboxamide (SAICAR) synthase (COG0152; EC 6.3.2.6): HJG43_13310 (UER55352.1, 305 aa)
- PurB, Adenylosuccinate lyase (COG0015; EC 4.3.2.2): HJG43_13800 (UER55435.1, 490 aa)
- PurH, Phosphoribosylaminoimidazolecarboxamide formyltransferase (AICAR transformylase) (COG0138; EC 2.1.2.3): HJG43_02885 (UER53675.1, 530 aa)
- PurA, Adenylosuccinate synthase (COG0104; EC 6.3.4.4): HJG43_13345 (UER55359.1, 428 aa)
- GuaB, IMP dehydrogenase/GMP reductase (COG0516; EC 1.1.1.205): HJG43_02750 (UER55644.1, 508 aa), HJG43_02755 (UER53653.1, 374 aa), HJG43_10195 (UER54845.1, 483 aa)
- GuaA1, GMP synthase, glutamine amidotransferase domain (COG0518; EC 6.3.5.2): HJG43_02800 (UER55647.1, 532 aa), HJG43_09125 (UER54677.1, 238 aa)
- GuaA2, GMP synthase, PP-ATPase domain/subunit (COG0519; EC 6.3.5.2): HJG43_02800 (UER55647.1, 532 aa)
Not found in this genome: PurT (COG0027), PurP (COG1759), PurO (COG3363)
